Protein modification > acetylation > NatA/NatE N-terminal acetylase complexes > NatA catalytic component NAA10
Oryza sativa Japonica Group, MapMan bin assignment (MapMan store resource 541)

Identifier: 18.2.1.1
Parent bin: Protein modification > acetylation > NatA/NatE N-terminal acetylase complexes

Genes assigned to this bin (1):
- LOC4337136 (N-terminal acetyltransferase A complex catalytic subunit NAA10)
